Carbohydrate-active enzymes of one genome, by CAZy family (locus or protein name [GenBank protein]).
Glycoside Hydrolases (GH) in 57 proteins; GlycosylTransferases (GT) in 23 proteins; Carbohydrate Esterases (CE) in 2 proteins; Carbohydrate-Binding Modules (CBM) in 13 proteins

GH2 (2): BL1134_02465 (fragment) [QOL54184.1]; BL1134_01360 [QOL53448.1]
GH3 (3): BL1134_05735 (fragment) [QOL54231.1]; BL1134_02220 [QOL53595.1]; BL1134_07785 [QOL52716.1]
GH13 (8): BL1134_00920 [QOL53375.1]; BL1134_04400 [QOL53968.1]; BL1134_05125 [QOL54094.1]; BL1134_05095 [QOL54088.1]; BL1134_05080 (fragment) [QOL54085.1]; BL1134_05075 (fragment) [QOL54084.1]; BL1134_06600 (fragment) [QOL52504.1]; BL1134_05900 [QOL52388.1]
GH20 (1): BL1134_08360 [QOL52818.1]
GH25 (1): BL1134_10220 [QOL53135.1]
GH25+CBM50 (1): BL1134_04110 [QOL53923.1]
GH27 (1): BL1134_06150 (fragment) [QOL54233.1]
GH30 (1): BL1134_07780 (fragment) [QOL52715.1]
GH30+CBM13 (1): BL1134_06050 [QOL52410.1]
GH31 (2): BL1134_05060 [QOL54081.1]; BL1134_05155 [QOL54100.1]
GH32 (1): BL1134_08620 [QOL52861.1]
GH36 (1): BL1134_05875 [QOL52383.1]
GH42 (4): BL1134_01345 (fragment) [QOL54300.1]; BL1134_01350 (fragment) [QOL54170.1]; BL1134_03500 [QOL53821.1]; BL1134_02960 [QOL53730.1]
GH43 (5): BL1134_06055 [QOL52411.1]; BL1134_06000 [QOL52402.1]; BL1134_07495 [QOL52664.1]; BL1134_05000 [QOL54070.1]; BL1134_04570 [QOL53999.1]
GH43+CBM22+CBM91 (1): BL1134_06615 [QOL54240.1]
GH43+CBM91 (1): BL1134_07490 [QOL52663.1]
GH51 (4): BL1134_02950 [QOL53728.1]; BL1134_06985 [QOL52572.1]; BL1134_05165 [QOL54102.1]; BL1134_02800 [QOL54189.1]
GH53+CBM61 (1): BL1134_03490 [QOL53819.1]
GH77 (2): BL1134_06785 (MalQ) [QOL52533.1]; BL1134_05085 (MalQ) [QOL54086.1]
GH101+CBM32 (1): BL1134_04765 [QOL54031.1]
GH112 (1): BL1134_07125 (GnpA) [QOL52598.1]
GH120 (1): BL1134_07505 [QOL52666.1]
GH121 (1): BL1134_04575 [QOL54000.1]
GH127 (2): BL1134_06135 [QOL52425.1]; BL1134_04580 (Hypba1) [QOL54001.1]
GH129 (1): BL1134_00535 [QOL53303.1]
GH136 (1): BL1134_07770 [QOL52713.1]
GH172 (1): BL1134_02870 [QOL53712.1]
GH184 (1): BL1134_00855 [QOL53362.1]
GHnc (2): BL1134_01560 [QOL54172.1]; BL1134_03270 [QOL53787.1]
GT2 (10): BL1134_06280 [QOL52449.1]; BL1134_08295 [QOL52807.1]; BL1134_06240 [QOL52443.1]; BL1134_07315 [QOL52631.1]; BL1134_04660 [QOL54014.1]; BL1134_03415 [QOL53808.1]; BL1134_07325 [QOL52633.1]; BL1134_05785 [QOL52366.1]; BL1134_05265 [QOL54119.1]; BL1134_06215 [QOL52438.1]
GT4 (5): BL1134_00525 (GlgA) [QOL53301.1]; BL1134_03430 [QOL53810.1]; BL1134_06260 [QOL52446.1]; BL1134_02610 [QOL53667.1]; BL1134_03425 [QOL54194.1]
GT28 (1): BL1134_09040 [QOL52930.1]
GT35 (1): BL1134_05415 [QOL54147.1]
GT51 (2): BL1134_03215 [QOL53777.1]; BL1134_04870 [QOL54220.1]
GT119 (2): BL1134_09035 (FtsW) [QOL52929.1]; BL1134_05365 [QOL54137.1]
GT122 (1): BL1134_03390 [QOL53803.1]
GTnc (1): BL1134_02105 [QOL53575.1]
CE9 (1): BL1134_09110 [QOL52943.1]
CEnc (1): BL1134_05590 [QOL52331.1]
CBM22+GH43+CBM6 (1): BL1134_06610 [QOL52505.1]
CBM48+GH13 (3): BL1134_02065 (GlgB) [QOL53568.1]; BL1134_01475 (GlgX) [QOL54171.1]; BL1134_06800 (GlgX) [QOL52536.1]
CBM50 (1): BL1134_08975 [QOL54266.1]

The entry described above is Bifidobacterium longum subsp. longum JCM 11340.